Organism: Fuerstiella marisgermanici. Proteins placed by automatic annotation (unreviewed entries).

Sub-pathway: FAD from FMN
Step 1 of 1: FAD synthase (EC 2.7.7.2); riboflavin kinase (EC 2.7.1.26). Genes: ribF (Fuma_04403, A0A1P8WL29)
  FMN + ATP + H(+) = FAD + diphosphate [RHEA:17237]
  riboflavin + ATP = FMN + ADP + H(+) [RHEA:14357]

Pathway: FAD biosynthesis (cofactor biosynthesis) in Fuerstiella marisgermanici.
